# Tyrosine metabolism - Corynebacterium vitaeruminis
KEGG pathway cvt00350
Organism: Corynebacterium vitaeruminis (Prokaryotes > Bacteria > Actinomycetota > Corynebacterium)
Projected from a reference pathway through KEGG orthologs, so not all of it need apply to this organism.
Class: Metabolism > Amino acid metabolism

## Reactions
- L-Tyrosine <=> 3-(4-Hydroxyphenyl)pyruvate. L-Tyrosine + 2-Oxoglutarate <=> 3-(4-Hydroxyphenyl)pyruvate + L-Glutamate (R00734, EC 2.6.1.9). Catalysed by histidinol-phosphate aminotransferase: B843_08755, B843_09335, B843_00830.
- 3-Fumarylpyruvate => Pyruvate + Fumarate. 3-Fumarylpyruvate + H2O <=> Fumarate + Pyruvate (R01085, EC 3.7.1.5). Catalysed by acylpyruvate hydrolase: B843_04860.
- Succinate semialdehyde => Succinate. Succinate semialdehyde + NAD+ + H2O <=> Succinate + NADH + H+ (R00713, EC 1.2.1.16). Catalysed by succinate-semialdehyde dehydrogenase / glutarate-semialdehyde dehydrogenase: B843_04410, B843_11770, gabD2 (B843_08910).
- Succinate semialdehyde => Succinate. Succinate semialdehyde + NADP+ + H2O <=> Succinate + NADPH + H+ (R00714, EC 1.2.1.16, 1.2.1.79). Catalysed by succinate-semialdehyde dehydrogenase / glutarate-semialdehyde dehydrogenase: B843_04410, B843_11770, gabD2.
- 3,4-Dihydroxyphenylethyleneglycol <=> 3,4-Dihydroxymandelaldehyde. 3,4-Dihydroxyphenylethyleneglycol + NAD+ <=> 3,4-Dihydroxymandelaldehyde + NADH + H+ (R04880, EC 1.1.1.1). Catalysed by alcohol dehydrogenase, propanol-preferring: B843_11715.
